# Protein export - Varibaculum cambriense
KEGG pathway vcb03060
Organism: Varibaculum cambriense (Prokaryotes > Bacteria > Actinomycetota > Varibaculum)
Projected from a reference pathway through KEGG orthologs, so not all of it need apply to this organism.
Class: Genetic Information Processing > Folding, sorting and degradation

The protein export is the active transport of proteins from the cytoplasm to the exterior of the cell, or to the periplasmic compartment in Gram-negative bacteria. The sec dependent pathway is the general protein export system that transports newly synthesized proteins into or across the cell membrane. The translocation channel is formed from a conserved trimeric membrane protein complex, called the Sec61/SecY complex. The twin-arginine translocation (Tat) pathway is another protein transport system that transports folded proteins in bacteria, archaea, and chloroplasts. Many Tat systems comprise three functionally different membrane proteins, TatA, TatB, and TatC, but TatA and TatE seem to have overlapping functions, with TatA having by far the more important role.

Genes
- secY (CYK25_009830): preprotein translocase subunit SecY [K03076]
- secE (CYK25_000575): preprotein translocase subunit SecE [K03073]
- secG (CYK25_004970): preprotein translocase subunit SecG [K03075]
- secD (CYK25_004355): protein translocase subunit SecD [K03072]
- secF (CYK25_004360): protein translocase subunit SecF [K03074]
- CYK25_004350: preprotein translocase subunit YajC [K03210]
- yidC (CYK25_011000): membrane protein insertase YidC [K03217]
- secA (CYK25_002360): preprotein translocase subunit SecA [K03070; EC 7.4.2.8]
- ffh (CYK25_002775): signal recognition particle protein [K03106; EC 3.6.5.4]
- ftsY (CYK25_002770): signal recognition particle-docking protein FtsY [K03110]
- tatA (CYK25_010345): Sec-independent protein translocase subunit TatA [K03116]
- CYK25_003610: hypothetical protein [K03117]
- tatC (CYK25_010350): twin-arginine translocase subunit TatC [K03118]
- lepB (CYK25_002820): signal peptidase I [K03100; EC 3.4.21.89]
- lspA (CYK25_002405): signal peptidase II [K03101; EC 3.4.23.36]
- CYK25_008625: signal peptidase I [K13280; EC 3.4.21.89]
